A KEGG organism pathway
Organism: Staphylococcus lugdunensis HKU09-01 (Prokaryotes > Bacteria > Bacilli > Staphylococcus)
Derived from the reference map by orthology, which does not show that the pathway is active here.

[Genes]
  SLGD_02347: DNA-directed RNA polymerase beta subunit [K03043; EC 2.7.7.6]
  SLGD_02346: DNA-directed RNA polymerase beta' subunit [K03046; EC 2.7.7.6]
  SLGD_00798: DNA-directed RNA polymerase alpha subunit [K03040; EC 2.7.7.6]
  SLGD_01694: DNA-directed RNA polymerase omega subunit [K03060; EC 2.7.7.6]
  SLGD_00896: DNA-directed RNA polymerase delta subunit [K03048]

This pathway is RNA polymerase - Staphylococcus lugdunensis HKU09-01.
KEGG pathway slg03020
Class: Genetic Information Processing > Transcription
